Organism: Teladorsagia circumcincta. Proteins placed by automatic annotation (unreviewed entries).

Member: very-long-chain 3-oxoacyl-CoA synthase (EC 2.3.1.199). Genes: TELCIR_25657 (A0A2G9T4X2), TELCIR_22519 (A0A2G9TDQ3), TELCIR_21439 (A0A2G9TGS1), TELCIR_19405 (A0A2G9TNU0), TELCIR_19509 (A0A2G9TNY2), TELCIR_18472 (A0A2G9TQ75), TELCIR_18218 (A0A2G9TQW8), TELCIR_17260 (A0A2G9TTB4), TELCIR_14573 (A0A2G9U0T4), TELCIR_13472 (A0A2G9U5S8), TELCIR_11044 (A0A2G9UAI7), TELCIR_10966 (A0A2G9UAM6), TELCIR_10996 (A0A2G9UCR7), TELCIR_07996 (A0A2G9UIS8), TELCIR_03485 (A0A2G9UW83), TELCIR_03389 (A0A2G9UWJ2)
  a very-long-chain acyl-CoA + malonyl-CoA + H(+) = a very-long-chain 3-oxoacyl-CoA + CO2 + CoA [RHEA:32727]
Member: very-long-chain (3R)-3-hydroxyacyl-CoA dehydratase (EC 4.2.1.134). Genes: TELCIR_16892 (A0A2G9TU81), TELCIR_13666 (A0A2G9U3D2), TELCIR_01738 (A0A2G9V119)
  a very-long-chain (3R)-3-hydroxyacyl-CoA = a very-long-chain (2E)-enoyl-CoA + H2O [RHEA:45812]
Other members. Genes: TELCIR_03693 (A0A2G9UVP0), TELCIR_03388 (A0A2G9UWN9)

Pathway: fatty acid biosynthesis (lipid metabolism) in Teladorsagia circumcincta.
